Organism: Manihot esculenta
Source: PlantRegMap
Method: promoter motif matches that lie in conserved elements or pass the FunTFBS conservation filter

Targets with a functional binding site (FunTFBS) (3):
Manes.10G147400, Manes.13G111700, Manes.13G126500

Targets with a motif in a conserved element (17):
Manes.06G140600, Manes.09G009400, Manes.02G038400, Manes.16G003000, Manes.12G146900, Manes.09G009600, Manes.14G100100, Manes.18G065500, Manes.14G098700, Manes.11G151000, Manes.05G054100, Manes.08G159600, Manes.14G042700, Manes.14G171700, Manes.02G142800, Manes.01G147400, Manes.05G070300

Regulon: Manes.05G049500 targets
